Succinyl-CoA Biosynthesis

Organism: Bos taurus
Source: Reactome R-BTA-9853506; GO: succinyl-CoA biosynthetic process (GO:1901290)

Inferred computationally, by protein orthology, from the curated human pathway; names of forms and residue numbers follow that pathway's proteins.

PMID: 9727038, 36854377, 2188967, 37217784, 11752427, 33684457

Parent pathway: Citric acid cycle (TCA cycle)

Steps in order, forming a cycle whose starting point here is arbitrary:

Step 1. OGDH dimer decarboxylates 2-OG
2OG + Lipo-K110-DLST + H+ → CO2 + SuccinyllipoH2-K110-DLST
Location: mitochondrial matrix
Catalyst: OGDH complex, oxoglutarate dehydrogenase (succinyl-transferring) activity (active unit: OGDH dimer) (EC 1.2.4.2)
Positive regulators: NADH | ATP
Inhibited by: Ca2+ | ADP
Where:
  2OG = 2-oxoglutarate(2-)
  Lipo-K110-DLST: with N6-lipoyl-L-lysine at 110
  SuccinyllipoH2-K110-DLST: with N6-lipoyl-L-lysine at 110
  OGDH complex = complex of 6 DLD dimer:2xFAD, 8 OGDH dimer, 6 MRPS36 (KGD4), 12 lipo-DLST trimer
  DLD dimer:2xFAD = complex of 2 DLD, 2 FAD
  OGDH dimer = complex of 2 alpha-ketoglutarate dehydrogenase E1 holoenzyme
  alpha-ketoglutarate dehydrogenase E1 holoenzyme = complex of TDP, Mg2+, OGDH, Ca2+
  TDP = thiamine(1+) diphosphate(3-)
  lipo-DLST trimer = complex of 3 Lipo-K110-DLST
PMID: 35272141, 28435050, 24495017, 25210035
Follows, from another pathway: IDH3 complex decarboxylates isocitrate (in Citric acid cycle (TCA cycle)); IDH2 dimer decarboxylates isocitrate (in Citric acid cycle (TCA cycle)); NNT dimer transfers proton from NADPH to NAD+ (in Citric acid cycle (TCA cycle)); MDH2 dimer dehydrogenates MAL (in Citric acid cycle (TCA cycle))
Followed by: step 2
Leads on, in another pathway, to: RHAG transports CO2 from extracellular region to cytosol (in Erythrocytes take up carbon dioxide and release oxygen); Carbonic anhydrase hydrates carbon dioxide (plasma membrane) (in Reversible hydration of carbon dioxide); Carbonic anhydrase hydrates carbon dioxide (cytosol) (in Reversible hydration of carbon dioxide); SUCLG1/A2 cleaves succinyl-CoA (in Citric acid cycle (TCA cycle)); SUCLG1/G2 cleaves succinyl-CoA (in Citric acid cycle (TCA cycle)); AQP1 tetramer transports CO2 from extracellular region to cytosol (in Erythrocytes take up carbon dioxide and release oxygen); H2O + CO2 -> H+ + HCO3- (in Erythrocytes take up carbon dioxide and release oxygen); Carbonic anhydrase hydrates carbon dioxide (mitochondria) (in Reversible hydration of carbon dioxide); NADH enters the respiratory chain at Complex I (in Respiratory electron transport)

Step 2. DLST transfers succinyl to CoA
CoA + SuccinyllipoH2-K110-DLST → LipoH2-K110-DLST + SUCC-CoA
Location: mitochondrial matrix
Catalyst: OGDH complex, dihydrolipoyllysine-residue succinyltransferase activity (active unit: lipo-DLST trimer) (EC 2.3.1.61)
Where:
  CoA = coenzyme A(4-)
  LipoH2-K110-DLST: with N6-lipoyl-L-lysine at 110
  SUCC-CoA = succinyl-CoA(5-)
PMID: 8076640, 30929736, 33684457
Follows, from another pathway: CS acetylates OA to citrate (in Citric acid cycle (TCA cycle))
Followed by: step 3

Step 3. DLD dimer dehydrogenates dihydrolipoyl
NAD + LipoH2-K110-DLST → Lipo-K110-DLST + H+ + NADH
Location: mitochondrial matrix
Catalyst: OGDH complex, dihydrolipoyl dehydrogenase (NADH) activity (active unit: DLD dimer:2xFAD) (EC 1.8.1.4)
PMID: 26456061, 15946682, 28579060, 37701333
Followed by: step 1

Genes (4): DLD, DLST, KGD4, OGDH